Serotonergic synapse - Manis javanica (Malayan pangolin)
KEGG pathway mjv04726
Organism: Manis javanica (Malayan pangolin) (Eukaryotes > Animals > Mammals > Pholidota)
Derived from the reference map by orthology, which does not show that the pathway is active here.
Class: Organismal Systems > Nervous system

Serotonin (5-Hydroxytryptamine, 5-HT) is a monoamine neurotransmitter that plays important roles in physiological functions such as learning and memory, emotion, sleep, pain, motor function and endocrine secretion, as well as in pathological states including abnormal mood and cognition. Once released from presynaptic axonal terminals, 5-HT binds to receptors, which have been divided into 7 subfamilies on the basis of conserved structures and signaling mechanisms. These families include the ionotropic 5-HT3 receptors and G-protein-coupled 5-HT receptors, the 5-HT1 (Gi /Go -coupled), 5-HT2(Gq-coupled), 5-HT4/6/7 (Gs-coupled) and 5-HT5 receptors. Presynaptically localized 5-HT1B receptors are thought to be the autoreceptors that suppress excess 5-HT release. 5-HT's actions are terminated by transporter- mediated reuptake into neurons, leading to catabolism by monoamine oxidase.

## Interactions and regulation (reference wiring, genes placed by orthology)
* Key: -> activation, -| inhibition, => induced expression, =| repressed expression, --- binding, -+- dissociation, ..> indirect effect, -/- lost interaction, ... state change.
* Calcium cation -> TRPC1
* Serotonin -> HTR2B group (HTR2B, HTR2A, HTR2C, 118968205 [HTR2])
* HTR2B group -> 108397041 [GNAQ]
* 108397041 [GNAQ] -> PLCB3 group (PLCB3, PLCB1, PLCB4, PLCB2)
* PLCB3 group -> D-myo-Inositol 1,4,5-trisphosphate
* D-myo-Inositol 1,4,5-trisphosphate -> ITPR1/ITPR2/ITPR3
* Serotonin -> HTR3B/HTR3A/108409831 [HTR3]; HTR4/HTR6/HTR7; HTR1E group (HTR1E, HTR1A, HTR1B, HTR1D, HTR1F); HTR5A/108395158 [HTR5]
* HTR2B group -> CACNA1C group (CACNA1C, CACNA1D, CACNA1F, CACNA1S)
* 108397041 [GNAQ] -> PLA2G4A group (PLA2G4A, PLA2G4F, PLA2G4D, PLA2G4B, PLA2G4E)
* HTR5A/108395158 [HTR5] -> GNAI2 group (GNAI2, GNAI3, GNAI1, GNAO1, GNB1, GNB2, GNB3, GNB4, GNB5, GNG2, GNG3, GNG4, GNG5, GNG7, GNG8, GNG11, GNG12, GNG14, GNG13, GNGT1, GNGT2)
* GNAI2 group -> PLCB3 group; KCNJ3 group (KCNJ3, KCNJ6, KCNJ9, KCNJ5)
* GNAI2 group -| CACNA1A/CACNA1B; ADCY5
* HTR1E group -> GNAI2 group
* HTR4/HTR6/HTR7 -> 108406177 [GNAS]/108406179 [GNAS]/118970338 [GNAS]
* 108406177 [GNAS]/108406179 [GNAS]/118970338 [GNAS] -> ADCY5
* Diacylglycerol -> PRKCA/PRKCB/PRKCG
* Calcium cation -> PRKCA/PRKCB/PRKCG
* PTGS1/PTGS2 -| ADCY5 (indirect effect)
* PRKCA/PRKCB/PRKCG -| CASP3
* Calcium cation -> HRAS group (HRAS, KRAS, NRAS, 118967667 [HRAS]); DUSP1 (indirect effect)
* DUSP1 -| MAPK3/MAPK1 (dephosphorylation)
* MAPK3/MAPK1 -> PRKCA/PRKCB/PRKCG
* HRAS group -> ARAF group (ARAF, BRAF, RAF1, 108394305 [BRAF])
* ARAF group -> MAP2K1
* MAP2K1 -> MAPK3/MAPK1 (phosphorylation)
* RAPGEF3 -> 3',5'-Cyclic AMP
* 3',5'-Cyclic AMP -> PRKACB

## Genes
* TPH1 (108404860): tryptophan 5-hydroxylase 1 [K00502; EC 1.14.16.4]
* TPH2 (108400665): tryptophan 5-hydroxylase 2 isoform X1 [K00502; EC 1.14.16.4]
* DDC (108409738): aromatic-L-amino-acid decarboxylase isoform X1 [K01593; EC 4.1.1.28, 4.1.1.105]
* SLC18A1 (108384238): chromaffin granule amine transporter [K08155]
* SLC18A2 (108383434): synaptic vesicular amine transporter [K08155]
* CACNA1C (108387253): voltage-dependent L-type calcium channel subunit alpha-1C isoform X1 [K04850]
* CACNA1D (108402355): voltage-dependent L-type calcium channel subunit alpha-1D isoform X1 [K04851]
* CACNA1F (108404213): voltage-dependent L-type calcium channel subunit alpha-1F isoform X1 [K04853]
* CACNA1S (108396001): voltage-dependent L-type calcium channel subunit alpha-1S isoform X1 [K04857]
* HTR2B (108409285): 5-hydroxytryptamine receptor 2B isoform X1 [K04157]
* HTR2A (108400063): 5-hydroxytryptamine receptor 2A [K04157]
* 118968205: 5-hydroxytryptamine receptor 2B [K04157]
* HTR2C (108402174): 5-hydroxytryptamine receptor 2C [K04157]
* 108397041: guanine nucleotide-binding protein G(q) subunit alpha [K04634]
* PLCB3 (108407569): 1-phosphatidylinositol 4,5-bisphosphate phosphodiesterase beta-3 [K05858; EC 3.1.4.11]
* PLCB1 (108394257): 1-phosphatidylinositol 4,5-bisphosphate phosphodiesterase beta-1 isoform X5 [K05858; EC 3.1.4.11]
* PLCB4 (108394259): 1-phosphatidylinositol 4,5-bisphosphate phosphodiesterase beta-4 isoform X1 [K05858; EC 3.1.4.11]
* PLCB2 (108401653): 1-phosphatidylinositol 4,5-bisphosphate phosphodiesterase beta-2 isoform X1 [K05858; EC 3.1.4.11]
* ITPR1 (108395952): inositol 1,4,5-trisphosphate-gated calcium channel ITPR1 [K04958]
* ITPR2 (108403293): inositol 1,4,5-trisphosphate-gated calcium channel ITPR2 isoform X1 [K04959]
* ITPR3 (108402938): inositol 1,4,5-trisphosphate-gated calcium channel ITPR3 isoform X2 [K04960]
* PRKCA (108387768): protein kinase C alpha type isoform X2 [K02677; EC 2.7.11.13]
* PRKCB (108385666): protein kinase C beta type isoform X1 [K19662; EC 2.7.11.13]
* PRKCG (108395733): protein kinase C gamma type [K19663; EC 2.7.11.13]
* MAPK3 (108398454): mitogen-activated protein kinase 3 [K04371; EC 2.7.11.24]
* MAPK1 (108400663): mitogen-activated protein kinase 1 isoform X1 [K04371; EC 2.7.11.24]
* PLA2G4A (108410188): cytosolic phospholipase A2 [K16342; EC 3.1.1.4]
* PLA2G4F (108402518): cytosolic phospholipase A2 zeta isoform X1 [K16342; EC 3.1.1.4]
* PLA2G4D (108385404): cytosolic phospholipase A2 delta isoform X1 [K16342; EC 3.1.1.4]
* PLA2G4B (108385409): cytosolic phospholipase A2 beta isoform X3 [K16342; EC 3.1.1.4]
* PLA2G4E (108385414): cytosolic phospholipase A2 epsilon isoform X2 [K16342; EC 3.1.1.4]
* 108409895: cytochrome P450 2C9-like [K07413; EC 1.14.14.1]
* 108404960: cytochrome P450 4X1-like isoform X1 [K07428; EC 1.14.14.1]
* ALOX5 (108400689): polyunsaturated fatty acid 5-lipoxygenase isoform X1 [K00461; EC 1.13.11.34]
* ALOX12 (108401224): polyunsaturated fatty acid lipoxygenase ALOX12 isoform X1 [K00458; EC 1.13.11.31]
* ALOX12B (108383385): arachidonate 12-lipoxygenase, 12R-type [K08021; EC 1.13.11.-]
* ALOX15 (108386766): polyunsaturated fatty acid lipoxygenase ALOX15 [K00460; EC 1.13.11.33]
* 108383388: polyunsaturated fatty acid lipoxygenase ALOX15B [K08022; EC 1.13.11.33, 1.13.11.-]
* 118974025: polyunsaturated fatty acid lipoxygenase ALOX15B-like [K08022; EC 1.13.11.33, 1.13.11.-]
* PTGS1 (108405277): prostaglandin G/H synthase 1 isoform X1 [K00509; EC 1.14.99.1]
* PTGS2 (108406216): prostaglandin G/H synthase 2 [K11987; EC 1.14.99.1]
* 108409831: LOW QUALITY PROTEIN: 5-hydroxytryptamine receptor 3C-like [K04819]
* HTR3B (108402126): 5-hydroxytryptamine receptor 3B [K04819]
* HTR3A (108402127): 5-hydroxytryptamine receptor 3A isoform X2 [K04819]
* HTR4 (108386356): 5-hydroxytryptamine receptor 4 isoform X1 [K04160]
* HTR6 (108406037): 5-hydroxytryptamine receptor 6 [K04162]
* HTR7 (108399555): 5-hydroxytryptamine receptor 7 isoform X1 [K04163]
* 108406177: guanine nucleotide-binding protein G(s) subunit alpha isoform X1 [K04632]
* 108406179: neuroendocrine secretory protein 55-like [K04632]
* 118970338: guanine nucleotide-binding protein G(s) subunit alpha isoforms XLas-like [K04632]
* ADCY5 (108396721): adenylate cyclase type 5 isoform X4 [K08045; EC 4.6.1.1]
* PRKACB (108408343): cAMP-dependent protein kinase catalytic subunit beta isoform X1 [K04345; EC 2.7.11.11]
* KCNN2 (108392736): small conductance calcium-activated potassium channel protein 2 isoform X1 [K04943]
* KCND2 (108394236): potassium voltage-gated channel subfamily D member 2 [K04892]
* GABRB3 (108406171): gamma-aminobutyric acid receptor subunit beta-3 isoform X1 [K05181]
* GABRB1 (108392047): gamma-aminobutyric acid receptor subunit beta-1 [K05181]
* GABRB2 (108408364): gamma-aminobutyric acid receptor subunit beta-2 isoform X1 [K05181]
* RAPGEF3 (108392459): rap guanine nucleotide exchange factor 3 isoform X1 [K08014]
* APP (108391271): amyloid-beta precursor protein isoform X1 [K04520]
* HTR1E (108383625): 5-hydroxytryptamine receptor 1E [K04153]
* HTR1A (108385206): 5-hydroxytryptamine receptor 1A [K04153]
* HTR1B (108394588): 5-hydroxytryptamine receptor 1B [K04153]
* HTR1D (108391102): 5-hydroxytryptamine receptor 1D [K04153]
* HTR1F (108395160): 5-hydroxytryptamine receptor 1F [K04153]
* HTR5A (108393105): 5-hydroxytryptamine receptor 5A [K04161]
* 108395158: 5-hydroxytryptamine receptor 5 [K04161]
* GNAI2 (108402874): guanine nucleotide-binding protein G(i) subunit alpha-2 [K04630]
* GNAI3 (108400984): guanine nucleotide-binding protein G(i) subunit alpha-3 [K04630]
* GNAI1 (108388509): guanine nucleotide-binding protein G(i) subunit alpha-1 isoform X1 [K04630]
* GNAO1 (108408793): guanine nucleotide-binding protein G(o) subunit alpha [K04534]
* GNB1 (108398173): guanine nucleotide-binding protein G(I)/G(S)/G(T) subunit beta-1 [K04536]
* GNB2 (108409379): guanine nucleotide-binding protein G(I)/G(S)/G(T) subunit beta-2 [K04537]
* GNB3 (108403551): guanine nucleotide-binding protein G(I)/G(S)/G(T) subunit beta-3 isoform X1 [K07825]
* GNB4 (108409661): guanine nucleotide-binding protein subunit beta-4 isoform X1 [K04538]
* GNB5 (108395258): guanine nucleotide-binding protein subunit beta-5 [K04539]
* GNG2 (108386548): guanine nucleotide-binding protein G(I)/G(S)/G(O) subunit gamma-2 [K07826]
* GNG3 (108393633): guanine nucleotide-binding protein G(I)/G(S)/G(O) subunit gamma-3 [K04540]
* GNG4 (108394280): guanine nucleotide-binding protein G(I)/G(S)/G(O) subunit gamma-4 [K04541]
* GNG5 (108386580): guanine nucleotide-binding protein G(I)/G(S)/G(O) subunit gamma-5 [K04542]
* GNG7 (108393262): guanine nucleotide-binding protein G(I)/G(S)/G(O) subunit gamma-7 [K04543]
* GNG8 (108406129): guanine nucleotide-binding protein G(I)/G(S)/G(O) subunit gamma-8 [K04544]
* GNG11 (108398401): guanine nucleotide-binding protein G(I)/G(S)/G(O) subunit gamma-11 [K04546]
* GNG12 (108404891): guanine nucleotide-binding protein G(I)/G(S)/G(O) subunit gamma-12 [K04347]
* GNG14 (108399649): LOW QUALITY PROTEIN: putative guanine nucleotide-binding protein G(I)/G(S)/G(O) subunit gamma-14 [K04347]
* GNG13 (108386122): guanine nucleotide-binding protein G(I)/G(S)/G(O) subunit gamma-13 isoform X5 [K04547]
* GNGT1 (108398403): guanine nucleotide-binding protein G(T) subunit gamma-T1 [K04548]
* GNGT2 (108391050): guanine nucleotide-binding protein G(I)/G(S)/G(O) subunit gamma-T2 isoform X2 [K04549]
* CASP3 (108389793): caspase-3 [K02187; EC 3.4.22.56]
* DUSP1 (108398732): dual specificity protein phosphatase 1 [K21278; EC 3.1.3.16, 3.1.3.48]
* HRAS (108408627): GTPase HRas isoform X1 [K02833]
* 118967667: GTPase HRas-like isoform X1 [K02833]
* KRAS (108395842): GTPase KRas isoform X1 [K07827]
* NRAS (108398047): GTPase NRas [K07828]
* ARAF (108398550): serine/threonine-protein kinase A-Raf isoform X2 [K08845; EC 2.7.11.1]
* BRAF (108387830): serine/threonine-protein kinase B-raf isoform X1 [K04365; EC 2.7.11.1]
* 108394305: LOW QUALITY PROTEIN: serine/threonine-protein kinase B-raf-like [K04365; EC 2.7.11.1]
* RAF1 (108394341): RAF proto-oncogene serine/threonine-protein kinase isoform X1 [K04366; EC 2.7.11.1]
* MAP2K1 (108392139): dual specificity mitogen-activated protein kinase kinase 1 isoform X1 [K04368; EC 2.7.12.2]
* CACNA1A (108399643): voltage-dependent P/Q-type calcium channel subunit alpha-1A isoform X2 [K04344]
* CACNA1B (108404638): voltage-dependent N-type calcium channel subunit alpha-1B isoform X1 [K04849]
* KCNJ3 (108405081): G protein-activated inward rectifier potassium channel 1 isoform X1 [K04997]
* KCNJ6 (108407990): G protein-activated inward rectifier potassium channel 2 [K05000]
* KCNJ9 (108402846): G protein-activated inward rectifier potassium channel 3 [K05002]
* KCNJ5 (108408804): G protein-activated inward rectifier potassium channel 4 [K04999]
* TRPC1 (108395859): short transient receptor potential channel 1 isoform X1 [K04964]
* SLC6A4 (108405797): sodium-dependent serotonin transporter [K05037]
* MAOA (108383239): amine oxidase [flavin-containing] A isoform X1 [K00274; EC 1.4.3.4]
* MAOB (108400916): amine oxidase [flavin-containing] B isoform X1 [K00274; EC 1.4.3.4]

## Compounds on the reference map, across all species
Calcium cation; L-Tryptophan; Diacylglycerol; Arachidonate; Potassium cation; Prostaglandin H2; 3',5'-Cyclic AMP; Prostaglandin E2; Prostaglandin F2alpha; 5-Hydroxy-L-tryptophan; Prostaglandin D2; Serotonin; Leukotriene A4; D-myo-Inositol 1,4,5-trisphosphate; Sodium cation; Leukotriene B4; Leukotriene C4; Thromboxane A2; 8(R)-HPETE; 5(S)-HPETE; 5-Hydroxyindoleacetate; Prostaglandin A2; Prostaglandin B2; Prostaglandin C2; Prostaglandin G2; Prostaglandin J2; Thromboxane B2; 11-Dehydro-thromboxane B2; 12(S)-HPETE; 15(S)-HPETE; 5,6-EET; 8,9-EET; 11,12-EET; 14,15-EET; 5,6-DHET; 8,9-DHET; 11,12-DHET; 14,15-DHET; 12(R)-HPETE; 11(R)-HPETE; 9(S)-HPETE; 8(S)-HPETE

## Related pathways
* Tryptophan metabolism; Arachidonic acid metabolism; Calcium signaling pathway; Synaptic vesicle cycle; Bile secretion
